# TGF-beta signaling pathway - Pelodiscus sinensis (Chinese soft-shelled turtle)
KEGG pathway pss04350
Organism: Pelodiscus sinensis (Chinese soft-shelled turtle) (Eukaryotes > Animals > Reptiles > Testudines)
Projected from a reference pathway through KEGG orthologs, so not all of it need apply to this organism.
Class: Environmental Information Processing > Signal transduction

## Interactions and regulation (reference wiring, genes placed by orthology)
- BMP2/BMP4/BMP6 activates BMPR1A/BMPR1B/ACVR1.
- BMPR1A/BMPR1B/ACVR1 activates SMAD1/SMAD5/SMAD9 by phosphorylation.
- BMPR1A/BMPR1B/ACVR1 binds BMPR2/ACVR2A and the complex of HJV + NEO1.
- INHBB activates BMPR1A/BMPR1B/ACVR1.
- The complex of SMAD4/142819666 [SMAD4] + SMAD1/SMAD5/SMAD9 induces expression of HAMP.
- The complex of Fe3+ + TF activates TFRC.
- TFRC activates TFR2.
- TFR2 binds HJV.
- Fe3+ binds TF.
- NEO1 binds HJV.
- RGMA/RGMB/102460640 [RGMA] binds BMPR1A/BMPR1B/ACVR1.
- SMAD1/SMAD5/SMAD9 activates SMAD4/142819666 [SMAD4].
- GREM1/GREM2 inhibits BMP2 group (BMP2, BMP4, BMP5, BMP6, BMP7, GDF5, GDF7, 102461383 [BMP8]).
- BMP2 group activates BMPR2.
- NBL1 inhibits BMP2 group.
- CHRD inhibits BMP2 group.
- BMP2/BMP4 activates BMPR1A/BMPR1B/ACVR1.
- NOG/142818560 [NOG] inhibits BMP2 group.
- BAMBI inhibits BMPR1A/BMPR1B/ACVR1.
- The complex of SMAD4/142819666 [SMAD4] + SMAD1/SMAD5/SMAD9 induces expression of ID2/ID3/ID4.
- MAPK1/MAPK3 inhibits SMAD1/SMAD5/SMAD9 and SMAD2/SMAD3.
- SMAD2/SMAD3 activates SMAD4/142819666 [SMAD4].
- TMEM53 inhibits SMAD1/SMAD5/SMAD9.
- LEMD3 inhibits SMAD1/SMAD5/SMAD9 and SMAD2/SMAD3.
- THBS1 inhibits LTBP1.
- LTBP1 inhibits TGFB2/TGFB3.
- TGFB2/TGFB3 activates TGFBR2/102457599 [TGFBR2].
- TGFBR2/102457599 [TGFBR2] activates RHOA/102458580 [RHOA] and PPP2R1A/PPP2CA/PPP2CB.
- PPP2R1A/PPP2CA/PPP2CB activates RPS6KB1/RPS6KB2 by dephosphorylation.
- RHOA/102458580 [RHOA] activates ROCK1.
- DCN inhibits TGFB2/TGFB3.
- IFNG indirectly activates SMAD6/SMAD7/142819563 [SMAD6].
- SMAD6/SMAD7/142819563 [SMAD6] inhibits SMAD2/SMAD3 and SMAD1/SMAD5/SMAD9.
- SMAD6/SMAD7/142819563 [SMAD6] binds SMURF2/SMURF1.
- SMURF2/SMURF1 inhibits the complex of TGFBR2/102457599 [TGFBR2] + TGFBR1.
- 102449532 [TNF] indirectly activates SMAD6/SMAD7/142819563 [SMAD6].
- BAMBI inhibits TGFBR1.
- TGFBR1 activates SMAD2/SMAD3 by phosphorylation.
- ZFYVE9/ZFYVE16 dissociates from SMAD2/SMAD3.
- The complex of SMAD4/142819666 [SMAD4] + SMAD2/SMAD3 activates the complex of TFDP1 + E2F5/E2F4 + RBL1.
- The complex of TFDP1 + E2F5/E2F4 + RBL1 represses expression of MYC.
- MYC inhibits 102449535 [CDKN2B]/102450272 [CDKN2B].
- The complex of SKP1 + CUL1 + RBX1 inhibits SMAD2/SMAD3.
- SKI binds the complex of NCOR1 + SKIL + HDAC1/HDAC2 + SIN3A.
- The complex of SKI + NCOR1 + SKIL + HDAC1/HDAC2 + SIN3A inhibits SMAD4/142819666 [SMAD4].
- FMOD inhibits TGFB2/TGFB3.
- EMP3 binds TGFBR2/102457599 [TGFBR2].
- LRRC32/NRROS/142831215 [LRRC32] activates TGFB2/TGFB3 by binding.
- TGIF1/TGIF2 inhibits SMAD2/SMAD3.
- The complex of SP1 + CREBBP/EP300 induces expression of 102449535 [CDKN2B]/102450272 [CDKN2B].
- FST inhibits INHBA/INHBB.
- INHBA/INHBB activates ACVR2A/ACVR2B.
- INHBA/INHBB inhibits TGFB2/TGFB3 and 102462468 [NODAL].
- 102462468 [NODAL] activates ACVR2A/ACVR2B.
- 102458437 [LEFTY] inhibits TGFB2/TGFB3 and 102462468 [NODAL].
- BAMBI inhibits ACVR1/ACVR1B.
- ACVR1/ACVR1B activates SMAD2/SMAD3 by phosphorylation.
- ACVR1B/ACVR1C activates SMAD2/SMAD3 by phosphorylation.
- The complex of SMAD4/142819666 [SMAD4] + SMAD2/SMAD3 induces expression of PITX2.

## Genes
- SKP1 (102446427): S-phase kinase-associated protein 1 [K03094]
- 102449532: tumor necrosis factor superfamily, member 2 [K03156]
- CUL1 (102452815): cullin-1 [K03347]
- PPP2R1A (102446420): serine/threonine-protein phosphatase 2A 65 kDa regulatory subunit A alpha isoform [K03456]
- RBX1 (102451113): E3 ubiquitin-protein ligase RBX1 [K03868; EC 2.3.2.32]
- MAPK1 (102453948): mitogen-activated protein kinase 1 [K04371; EC 2.7.11.24]
- MAPK3 (142825561): mitogen-activated protein kinase 3 [K04371; EC 2.7.11.24]
- MYC (102449445): myc proto-oncogene protein isoform X1 [K04377]
- PPP2CA (102446185): serine/threonine-protein phosphatase 2A catalytic subunit alpha isoform [K04382; EC 3.1.3.16]
- PPP2CB (102457538): serine/threonine-protein phosphatase 2A catalytic subunit beta isoform [K04382; EC 3.1.3.16]
- TGFBR2 (102444710): TGF-beta receptor type-2 isoform X1 [K04388; EC 2.7.11.30]
- 102457599: TGF-beta receptor type-2-like isoform X1 [K04388; EC 2.7.11.30]
- CREBBP (102447947): LOW QUALITY PROTEIN: CREB-binding protein [K04498; EC 2.3.1.48]
- EP300 (102451352): histone acetyltransferase p300 isoform X8 [K04498; EC 2.3.1.48]
- SMAD2 (102457921): mothers against decapentaplegic homolog 2 isoform X2 [K04500]
- SMAD4 (102451711): mothers against decapentaplegic homolog 4 [K04501]
- 142819666: mothers against decapentaplegic homolog 4 [K04501]
- RHOA (102443561): transforming protein RhoA isoform X1 [K04513]
- 102458580: ras-like GTP-binding protein rhoA isoform X1 [K04513]
- ROCK1 (102463968): rho-associated protein kinase 1 isoform X3 [K04514; EC 2.7.11.39]
- NCOR1 (102448548): nuclear receptor corepressor 1 [K04650]
- CHRD (102453485): chordin [K04657]
- NOG (102459315): noggin [K04658]
- 142818560: noggin [K04658]
- DCN (102454483): decorin [K04660]
- FST (102453812): follistatin [K04661]
- BMP4 (102459846): bone morphogenetic protein 4 [K04662]
- BMP5 (102444778): bone morphogenetic protein 5 [K04663]
- GDF5 (102445109): growth differentiation factor 5 [K04664]
- 102462468: nodal [K04666]
- INHBA (102458046): inhibin beta A chain [K04667]
- 102458437: left-right determination factor [K04668]
- ACVR2A (102454507): activin receptor type-2A isoform X1 [K04670; EC 2.7.11.30]
- BMPR2 (102456232): bone morphogenetic protein receptor type-2 isoform X1 [K04671; EC 2.7.11.30]
- BMPR1A (102453202): LOW QUALITY PROTEIN: bone morphogenetic protein receptor type-1A [K04673; EC 2.7.11.30]
- TGFBR1 (142818178): TGF-beta receptor type-1 isoform X1 [K04674; EC 2.7.11.30]
- ACVR1 (102455326): activin receptor type-1 [K04675; EC 2.7.11.30]
- SMAD1 (102463209): mothers against decapentaplegic homolog 1 [K04676]
- SMAD6 (102458391): mothers against decapentaplegic homolog 6 [K04677]
- 142819563: mothers against decapentaplegic homolog 6 [K04677]
- SMURF2 (102457226): E3 ubiquitin-protein ligase SMURF2 isoform X1 [K04678; EC 2.3.2.26]
- SMURF1 (102458872): E3 ubiquitin-protein ligase SMURF1 [K04678; EC 2.3.2.26]
- ZFYVE9 (102444230): MAD, mothers against decapentaplegic interacting protein [K04679]
- ZFYVE16 (102448651): MAD, mothers against decapentaplegic interacting protein [K04679]
- RBL1 (102459602): retinoblastoma-like protein 1 [K04681]
- E2F5 (102450367): transcription factor E2F5 isoform X1 [K04682]
- E2F4 (102456799): transcription factor E2F4 [K04682]
- TFDP1 (102457377): transcription factor Dp-1 isoform X1 [K04683]
- SP1 (102450768): LOW QUALITY PROTEIN: transcription factor Sp1 [K04684]
- 102449535: cyclin-dependent kinase 4 inhibitor B-like [K04685]
- 102450272: cyclin-dependent kinase 4 inhibitor B-like [K04685]
- PITX2 (102451016): pituitary homeobox 2 isoform X1 [K04686]
- IFNG (102444608): interferon gamma precursor [K04687]
- RPS6KB1 (102458972): ribosomal protein S6 kinase beta-1 [K04688; EC 2.7.11.1]
- RPS6KB2 (102460281): ribosomal protein S6 kinase beta-2 isoform X1 [K04688; EC 2.7.11.1]
- HDAC1 (102447815): histone deacetylase 1 [K06067; EC 3.5.1.98]
- HDAC2 (102452071): histone deacetylase 2 [K06067; EC 3.5.1.98]
- TFRC (102461118): transferrin receptor protein 1 [K06503]
- NEO1 (102444918): neogenin [K06766]
- FBN1 (102455843): fibrillin 1 [K06825]
- RGMB (102451203): RGM domain family member B [K06847]
- FMOD (102448207): fibromodulin [K08121]
- BAMBI (102458617): BMP and activin membrane-bound inhibitor [K10162]
- SIN3A (102451437): paired amphipathic helix protein Sin3a isoform X1 [K11644]
- TGFB2 (102452874): transforming growth factor beta-2 proprotein [K13376]
- TGFB3 (102456369): transforming growth factor beta-3 proprotein [K13377]
- ACVR1B (102454243): activin receptor type-1B [K13567; EC 2.7.11.30]
- ACVR1C (102455070): activin receptor type-1C isoform X2 [K13568; EC 2.7.11.30]
- BMPR1B (102449724): bone morphogenetic protein receptor type-1B [K13578; EC 2.7.11.30]
- ACVR2B (102452383): activin receptor type-2B isoform X2 [K13596; EC 2.7.11.30]
- TF (102452641): serotransferrin [K14736]
- BMP6 (102459054): bone morphogenetic protein 6 [K16620]
- BMP7 (102463745): bone morphogenetic protein 7 [K16621]
- 102461383: bone morphogenetic protein 8 [K16622]
- SMAD5 (102458588): mothers against decapentaplegic homolog 5 [K16790]
- SMAD9 (102449190): mothers against decapentaplegic homolog 9 [K16791]
- THBS1 (102447926): thrombospondin-1 [K16857]
- ID2 (102456718): DNA-binding protein inhibitor ID-2 [K17693]
- ID3 (102453944): DNA-binding protein inhibitor ID-3 [K17694]
- ID4 (102450707): DNA-binding protein inhibitor ID-4 [K17695]
- SKIL (102459157): Ski-like protein [K18499]
- TGIF1 (102457676): homeobox protein TGIF1 [K19383]
- LEMD3 (102460282): inner nuclear membrane protein Man1 [K19410]
- TGIF2 (102444619): homeobox protein TGIF2 isoform X2 [K19553]
- NBL1 (102443638): neuroblastoma suppressor of tumorigenicity 1 [K19558]
- LTBP1 (102452254): latent transforming growth factor beta binding protein 1 [K19559]
- SMAD7 (102456346): mothers against decapentaplegic homolog 7 [K19631]
- GDF7 (102463582): growth differentiation factor 7 [K20013]
- BMP2 (102455280): bone morphogenetic protein 2 [K21283]
- INHBB (102453379): inhibin beta B chain [K22687]
- RGMA (102450411): repulsive guidance molecule A [K23096]
- 102460640: repulsive guidance molecule A [K23096]
- HJV (102453363): hemojuvelin [K23100]
- HAMP (112546616): hepcidin [K23106]
- GREM1 (102454659): gremlin [K23318]
- GREM2 (102461534): gremlin [K23318]
- SMAD3 (102449871): mothers against decapentaplegic homolog 3 [K23605]
- TFR2 (102458885): transferrin receptor protein 2 [K23910]
- EMP3 (102458831): epithelial membrane protein 3 [K26257]
- LRRC32 (102455506): transforming growth factor beta activator LRRC32 [K26316]
- 142831215: transforming growth factor beta activator LRRC32 [K26316]
- NRROS (102451510): transforming growth factor beta activator LRRC33 [K26317]
- SKI (102443966): Ski oncogene [K26503]
- TMEM53 (102451793): transmembrane protein 53 [K28359]
